3-deoxy-D-manno-octulosonate biosynthesis in Pararhodobacter oceanensis

Class: Carbohydrate biosynthesis. Proteins placed by automatic annotation (unreviewed entries).

Sub-pathway: 3-deoxy-D-manno-octulosonate from D-ribulose 5-phosphate
Step 2 of 3: 3-deoxy-8-phosphooctulonate synthase (EC 2.5.1.55). Genes: kdsA (DDE20_09770, A0A2T8HV17)
  D-arabinose 5-phosphate + phosphoenolpyruvate + H2O = 3-deoxy-alpha-D-manno-2-octulosonate-8-phosphate + phosphate [RHEA:14053]
